Methylglyoxal degradation in Parahaliea aestuarii

Class: Secondary metabolite metabolism. Proteins placed by automatic annotation (unreviewed entries).

Sub-pathway: (R)-lactate from methylglyoxal
Step 2 of 2: hydroxyacylglutathione hydrolase (EC 3.1.2.6). Genes: gloB (FVW59_13195, A0A5C8ZRL4)
  an S-(2-hydroxyacyl)glutathione + H2O = a 2-hydroxy carboxylate + glutathione + H(+) [RHEA:21864]
